L-serine biosynthesis in Deinococcus aerius

Class: Amino-acid biosynthesis. Proteins placed by automatic annotation (unreviewed entries).

Sub-pathway: L-serine from 3-phospho-D-glycerate
Step 1 of 3: phosphoglycerate dehydrogenase (EC 1.1.1.95); 2-oxoglutarate reductase (EC 1.1.1.399). Genes: DAERI_030161 (A0A2I9DWL9)
  (2R)-3-phosphoglycerate + NAD(+) = 3-phosphooxypyruvate + NADH + H(+) [RHEA:12641]
  (R)-2-hydroxyglutarate + NAD(+) = 2-oxoglutarate + NADH + H(+) [RHEA:49612]
